# Lipoic acid metabolism - Pimephales promelas (fathead minnow)
KEGG pathway pprm00785
Organism: Pimephales promelas (fathead minnow) (Eukaryotes > Animals > Fishes > Cypriniformes)
The steps and any description are KEGG's general ones. This genome's genes are matched to them by orthology.
Class: Metabolism > Metabolism of cofactors and vitamins

## Pyruvate oxidation, pyruvate => acetyl-CoA (module M00307, complete in this genome)
(1) Pyruvate + Thiamin diphosphate => 2-(alpha-Hydroxyethyl)thiamine diphosphate. Pyruvate + Thiamin diphosphate <=> 2-(alpha-Hydroxyethyl)thiamine diphosphate + CO2 (R00014, EC 1.2.4.1). Catalysed by pyruvate dehydrogenase E1 component subunit alpha: pdha1a (120469293), pdha1b (120488342); pyruvate dehydrogenase E1 component subunit beta: pdhb (120492953).
(2) 2-(alpha-Hydroxyethyl)thiamine diphosphate + Enzyme N6-(lipoyl)lysine <=> [Dihydrolipoyllysine-residue acetyltransferase] S-acetyldihydrolipoyllysine + Thiamin diphosphate (R03270, EC 1.2.4.1). Catalysed by pyruvate dehydrogenase E1 component subunit alpha: pdha1a, pdha1b; pyruvate dehydrogenase E1 component subunit beta: pdhb.
(3) [Dihydrolipoyllysine-residue acetyltransferase] S-acetyldihydrolipoyllysine => Acetyl-CoA + Enzyme N6-(dihydrolipoyl)lysine. Acetyl-CoA + Enzyme N6-(dihydrolipoyl)lysine <=> CoA + [Dihydrolipoyllysine-residue acetyltransferase] S-acetyldihydrolipoyllysine (R02569, EC 2.3.1.12). Catalysed by pyruvate dehydrogenase E2 component (dihydrolipoyllysine-residue acetyltransferase): 120494474, dlat (120494514).
- Alternative to steps 1-3: Pyruvate => Acetyl-CoA. Pyruvate + CoA + NAD+ <=> Acetyl-CoA + CO2 + NADH + H+ (R00209, EC 1.2.1.104). Catalysed by pyruvate dehydrogenase E1 component subunit alpha: pdha1a, pdha1b; pyruvate dehydrogenase E1 component subunit beta: pdhb; dihydrolipoyl dehydrogenase: dld (120460372); pyruvate dehydrogenase E2 component (dihydrolipoyllysine-residue acetyltransferase): 120494474, dlat.
(4) Enzyme N6-(dihydrolipoyl)lysine <=> Enzyme N6-(lipoyl)lysine. Enzyme N6-(dihydrolipoyl)lysine + NAD+ <=> Enzyme N6-(lipoyl)lysine + NADH + H+ (R07618, EC 1.8.1.4). Catalysed by dihydrolipoyl dehydrogenase: dld.

## Glycine cleavage system (module M00621, complete in this genome)
(1) Glycine + Lipoylprotein <=> [Protein]-S8-aminomethyldihydrolipoyllysine + CO2 (R03425, EC 1.4.4.2). Catalysed by glycine cleavage system P protein (glycine dehydrogenase): gldc (120472044).
(2) [Protein]-S8-aminomethyldihydrolipoyllysine + Tetrahydrofolate <=> Dihydrolipoylprotein + 5,10-Methylenetetrahydrofolate + Ammonia (R04125, EC 2.1.2.10). Catalysed by glycine cleavage system T protein (aminomethyltransferase): amt (120483730).
(3) Dihydrolipoylprotein <=> Lipoylprotein. Dihydrolipoylprotein + NAD+ <=> Lipoylprotein + NADH + H+ (R03815, EC 1.8.1.4). Catalysed by dihydrolipoyl dehydrogenase: dld.
(4) From the substrate of step 2: Glycine + Tetrahydrofolate => Ammonia + 5,10-Methylenetetrahydrofolate. Glycine + Tetrahydrofolate + NAD+ <=> 5,10-Methylenetetrahydrofolate + Ammonia + CO2 + NADH + H+ (R01221, EC 1.4.1.27). Catalysed by glycine cleavage system P protein (glycine dehydrogenase): gldc; dihydrolipoyl dehydrogenase: dld; glycine cleavage system T protein (aminomethyltransferase): amt; glycine cleavage system H protein: gcsha (120464779), gcshb (120492763).

## Lipoic acid biosynthesis, animals and bacteria, octanoyl-ACP => dihydrolipoyl-H => dihydrolipoyl-E2 (module M00883, complete in this genome)
(1) Octanoyl-[acp] => [Glycine cleavage system H]-N6-octanoyl-L-lysine. Octanoyl-[acp] + Glycine cleavage system H <=> [Glycine cleavage system H]-N6-octanoyl-L-lysine + Acyl-carrier protein (R12428, EC 2.3.1.181). Catalysed by lipoyl(octanoyl) transferase 2: lipt2 (120470611).
(2) [Glycine cleavage system H]-N6-octanoyl-L-lysine => Dihydrolipoylprotein. [Glycine cleavage system H]-N6-octanoyl-L-lysine + [Fe-S] cluster scaffold protein carrying a [4Fe-4S]2+ cluster + 2 S-Adenosyl-L-methionine + 2 Reduced [2Fe-2S] ferredoxin + 8 H+ <=> Dihydrolipoylprotein + [Fe-S] cluster scaffold protein + 2 Hydrogen sulfide + 4 Fe2+ + 2 L-Methionine + 2 5'-Deoxyadenosine + 2 Oxidized [2Fe-2S] ferredoxin (R12424, EC 2.8.1.8). Catalysed by lipoyl synthase: lias (120494295).
(3) Dihydrolipoylprotein => Enzyme N6-(dihydrolipoyl)lysine. Dihydrolipoylprotein + Lipoyl-carrier protein E2 <=> Glycine cleavage system H + Enzyme N6-(dihydrolipoyl)lysine (R12432, EC 2.3.1.204). Catalysed by lipoyltransferase 1: lipt1 (120490180).

## Lipoic acid biosynthesis, plants and bacteria, octanoyl-ACP => dihydrolipoyl-E2/H (module M00881, partly present)
(1) Octanoyl-[acp] => [Lipoyl-carrier protein E2]-N6-octanoyl-L-lysine. Octanoyl-[acp] + Lipoyl-carrier protein E2 <=> [Lipoyl-carrier protein E2]-N6-octanoyl-L-lysine + Acyl-carrier protein (R12427, EC 2.3.1.181). Catalysed by lipoyltransferase 1: lipt1.
(2) [Lipoyl-carrier protein E2]-N6-octanoyl-L-lysine => Enzyme N6-(dihydrolipoyl)lysine. [Lipoyl-carrier protein E2]-N6-octanoyl-L-lysine + [Fe-S] cluster scaffold protein carrying a [4Fe-4S]2+ cluster + 2 S-Adenosyl-L-methionine + 2 Reduced [2Fe-2S] ferredoxin + 8 H+ <=> Enzyme N6-(dihydrolipoyl)lysine + [Fe-S] cluster scaffold protein + 2 Hydrogen sulfide + 4 Fe2+ + 2 L-Methionine + 2 5'-Deoxyadenosine + 2 Oxidized [2Fe-2S] ferredoxin (R12423, EC 2.8.1.8). Catalysed by lipoyl synthase: lias.
(3) From the substrate of step 1: Octanoyl-[acp] => [Glycine cleavage system H]-N6-octanoyl-L-lysine. Reaction R12428 (lipt2), as in step 1 of module M00883.
(4) [Glycine cleavage system H]-N6-octanoyl-L-lysine => Dihydrolipoylprotein. Reaction R12424 (lias), as in step 2 of module M00883.

## Further reactions
- Links Enzyme N6-(dihydrolipoyl)lysine + 2-Methylpropanoyl-CoA and [Dihydrolipoyllysine-residue (2-methylpropanoyl)transferase] S-(2-methylpropanoyl)dihydrolipoyllysine. 2-Methylpropanoyl-CoA + Enzyme N6-(dihydrolipoyl)lysine <=> CoA + [Dihydrolipoyllysine-residue (2-methylpropanoyl)transferase] S-(2-methylpropanoyl)dihydrolipoyllysine (R02662, EC 2.3.1.168). Catalysed by 2-oxoisovalerate dehydrogenase E2 component (dihydrolipoyl transacylase): dbt (120486723).
- Links Enzyme N6-(dihydrolipoyl)lysine + (S)-2-Methylbutanoyl-CoA and [Dihydrolipoyllysine-residue (2-methylpropanoyl)transferase] S-(2-methylbutanoyl)dihydrolipoyllysine. (S)-2-Methylbutanoyl-CoA + Enzyme N6-(dihydrolipoyl)lysine <=> CoA + [Dihydrolipoyllysine-residue (2-methylpropanoyl)transferase] S-(2-methylbutanoyl)dihydrolipoyllysine (R03174, EC 2.3.1.168). Catalysed by 2-oxoisovalerate dehydrogenase E2 component (dihydrolipoyl transacylase): dbt.
- Links Enzyme N6-(dihydrolipoyl)lysine + 3-Methylbutanoyl-CoA and [Dihydrolipoyllysine-residue (2-methylpropanoyl)transferase] S-(3-methylbutanoyl)dihydrolipoyllysine. 3-Methylbutanoyl-CoA + Enzyme N6-(dihydrolipoyl)lysine <=> CoA + [Dihydrolipoyllysine-residue (2-methylpropanoyl)transferase] S-(3-methylbutanoyl)dihydrolipoyllysine (R04097, EC 2.3.1.168). Catalysed by 2-oxoisovalerate dehydrogenase E2 component (dihydrolipoyl transacylase): dbt.
- 2-Oxoglutarate + Thiamin diphosphate => 3-Carboxy-1-hydroxypropyl-ThPP. 2-Oxoglutarate + Thiamin diphosphate <=> 3-Carboxy-1-hydroxypropyl-ThPP + CO2 (R00621, EC 1.2.4.2). Catalysed by 2-oxoglutarate dehydrogenase E1 component: ogdha (120474861), ogdhl (120479612), ogdhb (120482239).
- 3-Carboxy-1-hydroxypropyl-ThPP + Enzyme N6-(lipoyl)lysine <=> [Dihydrolipoyllysine-residue succinyltransferase] S-succinyldihydrolipoyllysine + Thiamin diphosphate (R03316, EC 1.2.4.2). Catalysed by 2-oxoglutarate dehydrogenase E1 component: ogdha, ogdhl, ogdhb.
- Links Thiamin diphosphate + 3-Methyl-2-oxobutanoic acid and 2-Methyl-1-hydroxypropyl-ThPP. 3-Methyl-2-oxobutanoic acid + Thiamin diphosphate <=> 2-Methyl-1-hydroxypropyl-ThPP + CO2 (R07599, EC 1.2.4.4). Catalysed by 2-oxoisovalerate dehydrogenase E1 component subunit alpha: bckdha (120487806); 2-oxoisovalerate dehydrogenase E1 component subunit beta: bckdhb (120462684).
- Links 2-Methyl-1-hydroxypropyl-ThPP + Enzyme N6-(lipoyl)lysine and Thiamin diphosphate + [Dihydrolipoyllysine-residue (2-methylpropanoyl)transferase] S-(2-methylpropanoyl)dihydrolipoyllysine. 2-Methyl-1-hydroxypropyl-ThPP + Enzyme N6-(lipoyl)lysine <=> [Dihydrolipoyllysine-residue (2-methylpropanoyl)transferase] S-(2-methylpropanoyl)dihydrolipoyllysine + Thiamin diphosphate (R07600, EC 1.2.4.4). Catalysed by 2-oxoisovalerate dehydrogenase E1 component subunit alpha: bckdha; 2-oxoisovalerate dehydrogenase E1 component subunit beta: bckdhb.
- Links Thiamin diphosphate + 4-Methyl-2-oxopentanoate and 3-Methyl-1-hydroxybutyl-ThPP. 4-Methyl-2-oxopentanoate + Thiamin diphosphate <=> 3-Methyl-1-hydroxybutyl-ThPP + CO2 (R07601, EC 1.2.4.4). Catalysed by 2-oxoisovalerate dehydrogenase E1 component subunit alpha: bckdha; 2-oxoisovalerate dehydrogenase E1 component subunit beta: bckdhb.
- Links 3-Methyl-1-hydroxybutyl-ThPP + Enzyme N6-(lipoyl)lysine and Thiamin diphosphate + [Dihydrolipoyllysine-residue (2-methylpropanoyl)transferase] S-(3-methylbutanoyl)dihydrolipoyllysine. 3-Methyl-1-hydroxybutyl-ThPP + Enzyme N6-(lipoyl)lysine <=> [Dihydrolipoyllysine-residue (2-methylpropanoyl)transferase] S-(3-methylbutanoyl)dihydrolipoyllysine + Thiamin diphosphate (R07602, EC 1.2.4.4). Catalysed by 2-oxoisovalerate dehydrogenase E1 component subunit alpha: bckdha; 2-oxoisovalerate dehydrogenase E1 component subunit beta: bckdhb.
- Links Thiamin diphosphate + (S)-3-Methyl-2-oxopentanoic acid and 2-Methyl-1-hydroxybutyl-ThPP. (S)-3-Methyl-2-oxopentanoic acid + Thiamin diphosphate <=> 2-Methyl-1-hydroxybutyl-ThPP + CO2 (R07603, EC 1.2.4.4). Catalysed by 2-oxoisovalerate dehydrogenase E1 component subunit alpha: bckdha; 2-oxoisovalerate dehydrogenase E1 component subunit beta: bckdhb.
- Links 2-Methyl-1-hydroxybutyl-ThPP + Enzyme N6-(lipoyl)lysine and Thiamin diphosphate + [Dihydrolipoyllysine-residue (2-methylpropanoyl)transferase] S-(2-methylbutanoyl)dihydrolipoyllysine. 2-Methyl-1-hydroxybutyl-ThPP + Enzyme N6-(lipoyl)lysine <=> [Dihydrolipoyllysine-residue (2-methylpropanoyl)transferase] S-(2-methylbutanoyl)dihydrolipoyllysine + Thiamin diphosphate (R07604, EC 1.2.4.4). Catalysed by 2-oxoisovalerate dehydrogenase E1 component subunit alpha: bckdha; 2-oxoisovalerate dehydrogenase E1 component subunit beta: bckdhb.
- Thiamin diphosphate + 2-Oxoadipate => 4-Carboxy-1-hydroxybutyryl-ThPP. 2-Oxoadipate + Thiamin diphosphate <=> 4-Carboxy-1-hydroxybutyryl-ThPP + CO2 (R13166, EC 1.2.4.-). Catalysed by 2-oxoadipate dehydrogenase E1 component: dhtkd1 (120475341).
- 4-Carboxy-1-hydroxybutyryl-ThPP + Enzyme N6-(lipoyl)lysine <=> [Dihydrolipoyllysine-residue succinyltransferase] S-glutaryldihydrolipoyllysine + Thiamin diphosphate (R13167, EC 1.2.4.-). Catalysed by 2-oxoadipate dehydrogenase E1 component: dhtkd1.
- [Dihydrolipoyllysine-residue succinyltransferase] S-glutaryldihydrolipoyllysine => Enzyme N6-(dihydrolipoyl)lysine + Glutaryl-CoA. Glutaryl-CoA + Enzyme N6-(dihydrolipoyl)lysine <=> CoA + [Dihydrolipoyllysine-residue succinyltransferase] S-glutaryldihydrolipoyllysine (R02571, EC 2.3.1.61). Catalysed by 2-oxoglutarate dehydrogenase E2 component (dihydrolipoamide succinyltransferase): dlst (120462433).
- [Dihydrolipoyllysine-residue succinyltransferase] S-succinyldihydrolipoyllysine => Succinyl-CoA + Enzyme N6-(dihydrolipoyl)lysine. Succinyl-CoA + Enzyme N6-(dihydrolipoyl)lysine <=> CoA + [Dihydrolipoyllysine-residue succinyltransferase] S-succinyldihydrolipoyllysine (R02570, EC 2.3.1.61). Catalysed by 2-oxoglutarate dehydrogenase E2 component (dihydrolipoamide succinyltransferase): dlst.
- Lipoyl-AMP => Enzyme N6-(lipoyl)lysine. Lipoyl-AMP + Lipoyl-carrier protein E2 <=> Enzyme N6-(lipoyl)lysine + AMP (R12450). Catalysed by lipoyltransferase 1: lipt1.

## Modules complete in this genome
- Glycine cleavage system (M00621)
- Pyruvate oxidation, pyruvate => acetyl-CoA (M00307)
- Lipoic acid biosynthesis, eukaryotes, octanoyl-ACP => dihydrolipoyl-H (M00882)
- Lipoic acid biosynthesis, animals and bacteria, octanoyl-ACP => dihydrolipoyl-H => dihydrolipoyl-E2 (M00883)
